Pathway: Citrate cycle (TCA cycle) - Pseudoxanthomonas winnipegensis
KEGG pathway pwi00020
Organism: Pseudoxanthomonas winnipegensis (Prokaryotes > Bacteria > other Gammaproteobacteria > Pseudoxanthomonas)
The steps and any description are KEGG's general ones. This genome's genes are matched to them by orthology.
Class: Metabolism > Carbohydrate metabolism

The citrate cycle (TCA cycle, Krebs cycle) is an important aerobic pathway for the final steps of the oxidation of carbohydrates and fatty acids. The cycle starts with acetyl-CoA, the activated form of acetate, derived from glycolysis and pyruvate oxidation for carbohydrates and from beta oxidation of fatty acids. The two-carbon acetyl group in acetyl-CoA is transferred to the four-carbon compound of oxaloacetate to form the six-carbon compound of citrate. In a series of reactions two carbons in citrate are oxidized to CO2 and the reaction pathway supplies NADH for use in the oxidative phosphorylation and other metabolic processes. The pathway also supplies important precursor metabolites including 2-oxoglutarate. At the end of the cycle the remaining four-carbon part is transformed back to oxaloacetate. According to the genome sequence data, many organisms seem to lack genes for the full cycle, but contain genes for specific segments.

## Citrate cycle (TCA cycle, Krebs cycle) (module M00009, complete in this genome)
Step 1: Acetyl-CoA + Oxaloacetate <=> Citrate. Citrate + CoA <=> Acetyl-CoA + H2O + Oxaloacetate (R00351, EC 2.3.3.1, 2.3.3.5). Catalysed by citrate synthase: MWN52_05530, MWN52_14545; 2-methylcitrate synthase: prpC (MWN52_05545).
Step 2: Citrate <=> Isocitrate. Citrate <=> cis-Aconitate + H2O (R01325, EC 4.2.1.3). Catalysed by aconitate hydratase: acnA (MWN52_09255); aconitate hydratase 2 / 2-methylisocitrate dehydratase: MWN52_09270. Then: Isocitrate <=> cis-Aconitate + H2O (R01900, EC 4.2.1.3). Catalysed by aconitate hydratase: acnA; aconitate hydratase 2 / 2-methylisocitrate dehydratase: MWN52_09270. Alternatively: Citrate <=> Isocitrate (R01324, EC 4.2.1.3). Catalysed by aconitate hydratase: acnA; aconitate hydratase 2 / 2-methylisocitrate dehydratase: MWN52_09270.
Step 3: Isocitrate => 2-Oxoglutarate. Isocitrate + NADP+ <=> Oxalosuccinate + NADPH + H+ (R01899, EC 1.1.1.42). Catalysed by isocitrate dehydrogenase: MWN52_00380. Then: Oxalosuccinate <=> 2-Oxoglutarate + CO2 (R00268, EC 1.1.1.42). Catalysed by isocitrate dehydrogenase: MWN52_00380. Alternatively: Isocitrate + NADP+ <=> 2-Oxoglutarate + CO2 + NADPH + H+ (R00267, EC 1.1.1.42). Catalysed by isocitrate dehydrogenase: MWN52_00380. Alternatively: Isocitrate + NAD+ <=> 2-Oxoglutarate + CO2 + NADH + H+ (R00709, EC 1.1.1.41). Catalysed by isocitrate dehydrogenase (NAD+): MWN52_06185.
Step 4: 2-Oxoglutarate + Enzyme N6-(lipoyl)lysine => [Dihydrolipoyllysine-residue succinyltransferase] S-succinyldihydrolipoyllysine. 2-Oxoglutarate + Thiamin diphosphate <=> 3-Carboxy-1-hydroxypropyl-ThPP + CO2 (R00621, EC 1.2.4.2). Catalysed by 2-oxoglutarate dehydrogenase E1 component: MWN52_11240. Then: 3-Carboxy-1-hydroxypropyl-ThPP + Enzyme N6-(lipoyl)lysine <=> [Dihydrolipoyllysine-residue succinyltransferase] S-succinyldihydrolipoyllysine + Thiamin diphosphate (R03316, EC 1.2.4.2). Catalysed by 2-oxoglutarate dehydrogenase E1 component: MWN52_11240. Alternatively: 2-Oxoglutarate + Enzyme N6-(lipoyl)lysine <=> [Dihydrolipoyllysine-residue succinyltransferase] S-succinyldihydrolipoyllysine + CO2 (R01700, EC 1.2.4.2). Catalysed by 2-oxoglutarate dehydrogenase E1 component: MWN52_11240.
Step 5: [Dihydrolipoyllysine-residue succinyltransferase] S-succinyldihydrolipoyllysine <=> Succinyl-CoA + Enzyme N6-(dihydrolipoyl)lysine. Succinyl-CoA + Enzyme N6-(dihydrolipoyl)lysine <=> CoA + [Dihydrolipoyllysine-residue succinyltransferase] S-succinyldihydrolipoyllysine (R02570, EC 2.3.1.61). Catalysed by 2-oxoglutarate dehydrogenase E2 component (dihydrolipoamide succinyltransferase): sucB (MWN52_11245).
Step 6: Enzyme N6-(dihydrolipoyl)lysine <=> Enzyme N6-(lipoyl)lysine. Enzyme N6-(dihydrolipoyl)lysine + NAD+ <=> Enzyme N6-(lipoyl)lysine + NADH + H+ (R07618, EC 1.8.1.4). Catalysed by dihydrolipoyl dehydrogenase: lpdA (MWN52_02470), lpdA (MWN52_11250).
Step 7: Succinyl-CoA <=> Succinate. ATP + Succinate + CoA <=> ADP + Orthophosphate + Succinyl-CoA (R00405, EC 6.2.1.5). Catalysed by succinyl-CoA synthetase alpha subunit: sucD (MWN52_06825); succinyl-CoA synthetase beta subunit: sucC (MWN52_06820).
Step 8: Succinate <=> Fumarate. Quinone + Succinate <=> Hydroquinone + Fumarate (R02164, EC 1.3.5.1). Catalysed by succinate dehydrogenase flavoprotein subunit: sdhA (MWN52_10735); succinate dehydrogenase iron-sulfur subunit: MWN52_10730; succinate dehydrogenase cytochrome b subunit: sdhC (MWN52_10745); succinate dehydrogenase membrane anchor subunit: sdhD (MWN52_10740).
Step 9: Fumarate <=> (S)-Malate. (S)-Malate <=> Fumarate + H2O (R01082, EC 4.2.1.2). Catalysed by fumarate hydratase, class I: MWN52_10850; fumarate hydratase, class II: MWN52_11200.
Step 10: (S)-Malate => Oxaloacetate. (S)-Malate + NAD+ <=> Oxaloacetate + NADH + H+ (R00342, EC 1.1.1.37). Catalysed by malate dehydrogenase: MWN52_05490. Alternatively: (S)-Malate + Quinone <=> Oxaloacetate + Hydroquinone (R00361, EC 1.1.5.4). Catalysed by malate dehydrogenase (quinone): mqo (MWN52_12875).

## Pyruvate oxidation, pyruvate => acetyl-CoA (module M00307, complete in this genome)
Step 1: Pyruvate + Thiamin diphosphate => 2-(alpha-Hydroxyethyl)thiamine diphosphate. Pyruvate + Thiamin diphosphate <=> 2-(alpha-Hydroxyethyl)thiamine diphosphate + CO2 (R00014, EC 1.2.4.1). Catalysed by pyruvate dehydrogenase E1 component: aceE (MWN52_01905).
Step 2: 2-(alpha-Hydroxyethyl)thiamine diphosphate + Enzyme N6-(lipoyl)lysine <=> [Dihydrolipoyllysine-residue acetyltransferase] S-acetyldihydrolipoyllysine + Thiamin diphosphate (R03270, EC 1.2.4.1). Catalysed by pyruvate dehydrogenase E1 component: aceE.
Step 3: [Dihydrolipoyllysine-residue acetyltransferase] S-acetyldihydrolipoyllysine <=> Acetyl-CoA + Enzyme N6-(dihydrolipoyl)lysine. Acetyl-CoA + Enzyme N6-(dihydrolipoyl)lysine <=> CoA + [Dihydrolipoyllysine-residue acetyltransferase] S-acetyldihydrolipoyllysine (R02569, EC 2.3.1.12). Catalysed by pyruvate dehydrogenase E2 component (dihydrolipoyllysine-residue acetyltransferase): MWN52_02465.
* Alternative to steps 1-3: Pyruvate => Acetyl-CoA. Pyruvate + CoA + NAD+ <=> Acetyl-CoA + CO2 + NADH + H+ (R00209, EC 1.2.1.104). Catalysed by pyruvate dehydrogenase E1 component: aceE; dihydrolipoyl dehydrogenase: lpdA; pyruvate dehydrogenase E2 component (dihydrolipoyllysine-residue acetyltransferase): MWN52_02465.
Step 4: Enzyme N6-(dihydrolipoyl)lysine <=> Enzyme N6-(lipoyl)lysine. Reaction R07618 (lpdA), as in step 6 of module M00009.

## Compounds on the reference map, across all species
Pyruvate; Acetyl-CoA; 2-Oxoglutarate; Oxaloacetate; Succinate; Thiamin diphosphate; Phosphoenolpyruvate; Succinyl-CoA; Fumarate; (S)-Malate; Citrate; Isocitrate; cis-Aconitate; 2-(alpha-Hydroxyethyl)thiamine diphosphate; Oxalosuccinate; 3-Carboxy-1-hydroxypropyl-ThPP; Enzyme N6-(lipoyl)lysine; Enzyme N6-(dihydrolipoyl)lysine; [Dihydrolipoyllysine-residue succinyltransferase] S-succinyldihydrolipoyllysine; [Dihydrolipoyllysine-residue acetyltransferase] S-acetyldihydrolipoyllysine

## Modules complete in this genome
* Citrate cycle, first carbon oxidation, oxaloacetate => 2-oxoglutarate (M00010)
* Citrate cycle, second carbon oxidation, 2-oxoglutarate => oxaloacetate (M00011)
* Citrate cycle (TCA cycle, Krebs cycle) (M00009)
* Pyruvate oxidation, pyruvate => acetyl-CoA (M00307)
* Methylcitrate cycle (M00982)

## Related pathways
* Glycolysis / Gluconeogenesis; Ascorbate and aldarate metabolism; Fatty acid biosynthesis; Fatty acid degradation; Oxidative phosphorylation; Arginine biosynthesis; Alanine, aspartate and glutamate metabolism; Valine, leucine and isoleucine degradation; Tyrosine metabolism; D-Amino acid metabolism; Glyoxylate and dicarboxylate metabolism
